Organism: Miscanthus sinensis
Source: MapMan bin assignment (PLAZA 5.0)

Genes assigned to this bin (2):
- Misin01G153400
- MisinT449900

MapMan bin: Protein biosynthesis > ribosome biogenesis > small ribosomal subunit (SSU) > SSU processome > pre-40S ribosomal subunit nuclear assembly > assembly factor (UTP2/NOP14)
Identifier: 17.1.3.2.1.6
Parent bin: Protein biosynthesis > ribosome biogenesis > small ribosomal subunit (SSU) > SSU processome > pre-40S ribosomal subunit nuclear assembly
